Glutathione metabolism - Singulisphaera photorubra
KEGG pathway sing00480
Organism: Singulisphaera photorubra (Prokaryotes > Bacteria > Planctomycetota > Singulisphaera)
Projected from a reference pathway through KEGG orthologs, so not all of it need apply to this organism.
Only part of this genome's gene assignments is listed here.
Class: Metabolism > Metabolism of other amino acids

[Reactions]
* NADP+ => NADPH. 6-Phospho-D-gluconate + NADP+ <=> D-Ribulose 5-phosphate + CO2 + NADPH + H+ (R01528, EC 1.1.1.44). Catalysed by 6-phosphogluconate dehydrogenase: gnd (V5E97_00925), gnd (V5E97_36430).
* NADP+ => NADPH. beta-D-Glucose 6-phosphate + NADP+ <=> D-Glucono-1,5-lactone 6-phosphate + NADPH + H+ (R02736, EC 1.1.1.363, 1.1.1.49). Catalysed by glucose-6-phosphate 1-dehydrogenase: zwf (V5E97_01985), zwf (V5E97_35590).
